Pathway: Xylene degradation - Dechloromonas denitrificans
KEGG pathway dden00622
Organism: Dechloromonas denitrificans (Prokaryotes > Bacteria > Betaproteobacteria > Dechloromonas)
The steps and any description are KEGG's general ones. This genome's genes are matched to them by orthology.
Class: Metabolism > Xenobiotics biodegradation and metabolism

Catechol meta-cleavage, catechol => acetyl-CoA / 4-methylcatechol => propanoyl-CoA (module M00569, complete in this genome):
(1) Catechol => 2-Hydroxymuconate semialdehyde. Catechol + Oxygen <=> 2-Hydroxymuconate semialdehyde (R00816, EC 1.13.11.2). Catalysed by catechol 2,3-dioxygenase: KI615_11370, KI615_16905, KI615_17050.
(2) 2-Hydroxymuconate semialdehyde => 2-Hydroxymuconate. 2-Hydroxymuconate semialdehyde + NAD+ + H2O <=> 2-Hydroxymuconate + NADH + H+ (R02762, EC 1.2.1.85). Catalysed by aminomuconate-semialdehyde/2-hydroxymuconate-6-semialdehyde dehydrogenase: KI615_16895.
(3) 2-Hydroxymuconate <=> gamma-Oxalocrotonate (R03966, EC 5.3.2.6). Catalysed by 4-oxalocrotonate tautomerase: KI615_11055, KI615_12810, KI615_15330, KI615_16860.
(4) gamma-Oxalocrotonate => 2-Hydroxy-2,4-pentadienoate. gamma-Oxalocrotonate <=> 2-Hydroxy-2,4-pentadienoate + CO2 (R02602, EC 4.1.1.77). Catalysed by 2-oxo-3-hexenedioate decarboxylase: dmpH (KI615_16865).
Alternative to steps 2-4: 2-Hydroxymuconate semialdehyde => 2-Hydroxy-2,4-pentadienoate. 2-Hydroxy-2,4-pentadienoate + Formate <=> 2-Hydroxymuconate semialdehyde + H2O (R02604, EC 3.7.1.9). Catalysed by 2-hydroxymuconate-semialdehyde hydrolase: KI615_16890.
(5) 2-Hydroxy-2,4-pentadienoate => 4-Hydroxy-2-oxopentanoate. 2-Hydroxy-2,4-pentadienoate + H2O <=> 4-Hydroxy-2-oxopentanoate (R02601, EC 4.2.1.80). Catalysed by 2-oxopent-4-enoate/cis-2-oxohex-4-enoate hydratase: dmpE (KI615_16885).
(6) 4-Hydroxy-2-oxopentanoate => Pyruvate + Acetaldehyde. Acetaldehyde + Pyruvate <=> 4-Hydroxy-2-oxopentanoate (R00750, EC 4.1.3.39). Catalysed by 4-hydroxy-2-oxovalerate/4-hydroxy-2-oxohexanoate aldolase: dmpG (KI615_16870).
(7) Acetaldehyde <=> Acetyl-CoA. Acetaldehyde + CoA + NAD+ <=> Acetyl-CoA + NADH + H+ (R00228, EC 1.2.1.10). Catalysed by acetaldehyde/propanal dehydrogenase: KI615_16875.
(8) New starting compound: 4-Methylcatechol => 2-Hydroxy-5-methyl-cis,cis-muconic semialdehyde. 4-Methylcatechol + Oxygen <=> 2-Hydroxy-5-methyl-cis,cis-muconic semialdehyde (R05295, EC 1.13.11.2). Catalysed by catechol 2,3-dioxygenase: KI615_11370, KI615_16905, KI615_17050.
(9) 2-Hydroxy-5-methyl-cis,cis-muconic semialdehyde => 2-Hydroxy-5-methyl-cis,cis-muconate. 2-Hydroxy-5-methyl-cis,cis-muconic semialdehyde + NAD+ + H2O <=> 2-Hydroxy-5-methyl-cis,cis-muconate + NADH + H+ (R05353, EC 1.2.1.85). Catalysed by aminomuconate-semialdehyde/2-hydroxymuconate-6-semialdehyde dehydrogenase: KI615_16895.
(10) 2-Hydroxy-5-methyl-cis,cis-muconate <=> 2-Oxo-5-methyl-cis-muconate (R05389, EC 5.3.2.6). Catalysed by 4-oxalocrotonate tautomerase: KI615_11055, KI615_12810, KI615_15330, KI615_16860.
(11) 2-Oxo-5-methyl-cis-muconate => 2-Hydroxy-cis-hex-2,4-dienoate. 2-Oxo-5-methyl-cis-muconate <=> 2-Hydroxy-cis-hex-2,4-dienoate + CO2 (R05374, EC 4.1.1.77). Catalysed by 2-oxo-3-hexenedioate decarboxylase: dmpH.
Alternative to steps 9-11: 2-Hydroxy-5-methyl-cis,cis-muconic semialdehyde => 2-Hydroxy-cis-hex-2,4-dienoate. 2-Hydroxy-5-methyl-cis,cis-muconic semialdehyde + H2O <=> Formate + 2-Hydroxy-cis-hex-2,4-dienoate (R05865, EC 3.7.1.9). Catalysed by 2-hydroxymuconate-semialdehyde hydrolase: KI615_16890.
(12) 2-Hydroxy-cis-hex-2,4-dienoate => 4-Hydroxy-2-oxohexanoic acid. 2-Hydroxy-cis-hex-2,4-dienoate + H2O <=> 4-Hydroxy-2-oxohexanoic acid (R05864, EC 4.2.1.132). Catalysed by 2-oxopent-4-enoate/cis-2-oxohex-4-enoate hydratase: dmpE.
(13) 4-Hydroxy-2-oxohexanoic acid => Pyruvate + Propanal. Propanal + Pyruvate <=> 4-Hydroxy-2-oxohexanoic acid (R05298, EC 4.1.3.43). Catalysed by 4-hydroxy-2-oxovalerate/4-hydroxy-2-oxohexanoate aldolase: dmpG.
(14) Propanal <=> Propanoyl-CoA. Propanal + NAD+ + CoA <=> Propanoyl-CoA + NADH + H+ (R09097, EC 1.2.1.87). Catalysed by acetaldehyde/propanal dehydrogenase: KI615_16875.

Benzoate degradation, benzoate => catechol / methylbenzoate => methylcatechol (module M00551, complete in this genome):
(1) Benzoate => (1R,6S)-1,6-Dihydroxycyclohexa-2,4-diene-1-carboxylate. Benzoate + NADH + H+ + Oxygen <=> (1R,6S)-1,6-Dihydroxycyclohexa-2,4-diene-1-carboxylate + NAD+ (R05621, EC 1.14.12.10). Catalysed by benzoate/toluate 1,2-dioxygenase subunit alpha: benA (KI615_11375); benzoate/toluate 1,2-dioxygenase subunit beta: benB (KI615_11380); benzoate/toluate 1,2-dioxygenase reductase component: KI615_11385.
(2) (1R,6S)-1,6-Dihydroxycyclohexa-2,4-diene-1-carboxylate => Catechol. (1R,6S)-1,6-Dihydroxycyclohexa-2,4-diene-1-carboxylate + NAD+ <=> Catechol + NADH + CO2 + H+ (R00813, EC 1.3.1.25). Catalysed by dihydroxycyclohexadiene carboxylate dehydrogenase: KI615_11390.
(3) New starting compound: Toluate => cis-1,2-Dihydroxy-4-methylcyclohexa-3,5-diene-1-carboxylate. Toluate + Oxygen + NADH + H+ <=> cis-1,2-Dihydroxy-4-methylcyclohexa-3,5-diene-1-carboxylate + NAD+ (R05290, EC 1.14.12.-). Catalysed by benzoate/toluate 1,2-dioxygenase subunit alpha: benA; benzoate/toluate 1,2-dioxygenase subunit beta: benB; benzoate/toluate 1,2-dioxygenase reductase component: KI615_11385.
(4) cis-1,2-Dihydroxy-4-methylcyclohexa-3,5-diene-1-carboxylate => 4-Methylcatechol. cis-1,2-Dihydroxy-4-methylcyclohexa-3,5-diene-1-carboxylate + NAD+ <=> 4-Methylcatechol + CO2 + NADH + H+ (R05292, EC 1.3.1.67). Catalysed by dihydroxycyclohexadiene carboxylate dehydrogenase: KI615_11390.
(5) New starting compound: o-Toluate => 1,2-Dihydroxy-6-methylcyclohexa-3,5-dienecarboxylate. o-Toluate + Oxygen + NADH + H+ <=> 1,2-Dihydroxy-6-methylcyclohexa-3,5-dienecarboxylate + NAD+ (R05428, EC 1.14.12.-). Catalysed by benzoate/toluate 1,2-dioxygenase subunit alpha: benA; benzoate/toluate 1,2-dioxygenase subunit beta: benB; benzoate/toluate 1,2-dioxygenase reductase component: KI615_11385.
(6) 1,2-Dihydroxy-6-methylcyclohexa-3,5-dienecarboxylate => 2,3-Dihydroxytoluene. 1,2-Dihydroxy-6-methylcyclohexa-3,5-dienecarboxylate + NAD+ <=> 2,3-Dihydroxytoluene + NADH + CO2 + H+ (R05314, EC 1.3.1.68). Catalysed by dihydroxycyclohexadiene carboxylate dehydrogenase: KI615_11390.
(7) New starting compound: m-Methylbenzoate => 1,6-Dihydroxy-5-methylcyclohexa-2,4-dienecarboxylate. m-Methylbenzoate + NADH + Oxygen + H+ <=> 1,6-Dihydroxy-5-methylcyclohexa-2,4-dienecarboxylate + NAD+ (R05665, EC 1.14.12.-). Catalysed by benzoate/toluate 1,2-dioxygenase subunit alpha: benA; benzoate/toluate 1,2-dioxygenase subunit beta: benB; benzoate/toluate 1,2-dioxygenase reductase component: KI615_11385.
(8) 1,6-Dihydroxy-5-methylcyclohexa-2,4-dienecarboxylate => 2,3-Dihydroxytoluene. 1,6-Dihydroxy-5-methylcyclohexa-2,4-dienecarboxylate + NAD+ <=> 2,3-Dihydroxytoluene + CO2 + NADH + H+ (R05309, EC 1.3.1.-). Catalysed by dihydroxycyclohexadiene carboxylate dehydrogenase: KI615_11390.

Further reactions:
Toluate => cis-1,2-Dihydroxy-4-methylcyclohexa-3,5-diene-1-carboxylate. Toluate + Oxygen + NADPH + H+ <=> cis-1,2-Dihydroxy-4-methylcyclohexa-3,5-diene-1-carboxylate + NADP+ (R05291, EC 1.14.12.-). Catalysed by benzoate/toluate 1,2-dioxygenase subunit alpha: benA; benzoate/toluate 1,2-dioxygenase subunit beta: benB; benzoate/toluate 1,2-dioxygenase reductase component: KI615_11385.
cis-1,2-Dihydroxy-4-methylcyclohexa-3,5-diene-1-carboxylate => 4-Methylcatechol. cis-1,2-Dihydroxy-4-methylcyclohexa-3,5-diene-1-carboxylate + NADP+ <=> 4-Methylcatechol + CO2 + NADPH + H+ (R05293, EC 1.3.1.67). Catalysed by dihydroxycyclohexadiene carboxylate dehydrogenase: KI615_11390.
2,3-Dihydroxytoluene => 2-Hydroxy-6-keto-2,4-heptadienoate. 2,3-Dihydroxytoluene + Oxygen <=> 2-Hydroxy-6-keto-2,4-heptadienoate (R04089, EC 1.13.11.2). Catalysed by catechol 2,3-dioxygenase: KI615_11370, KI615_16905, KI615_17050.

Modules complete in this genome:
Benzoate degradation, benzoate => catechol / methylbenzoate => methylcatechol (M00551)
Catechol meta-cleavage, catechol => acetyl-CoA / 4-methylcatechol => propanoyl-CoA (M00569)
